Protein translocation > nucleus > nucleocytoplasmic transport > nuclear pore complex (NPC) > outer ring
Chara braunii, MapMan bin assignment (PLAZA 5.0)

Identifier: 23.5.1.1.1
Parent bin: Protein translocation > nucleus > nucleocytoplasmic transport > nuclear pore complex (NPC)
Child terms with annotated genes: Protein translocation > nucleus > nucleocytoplasmic transport > nuclear pore complex (NPC) > outer ring > scaffold nucleoporin (NUP160) (1); Protein translocation > nucleus > nucleocytoplasmic transport > nuclear pore complex (NPC) > outer ring > scaffold nucleoporin (ELYS) (1); Protein translocation > nucleus > nucleocytoplasmic transport > nuclear pore complex (NPC) > outer ring > scaffold nucleoporin (NUP133) (1); Protein translocation > nucleus > nucleocytoplasmic transport > nuclear pore complex (NPC) > outer ring > scaffold nucleoporin (NUP96/MOS3) (1); Protein translocation > nucleus > nucleocytoplasmic transport > nuclear pore complex (NPC) > outer ring > scaffold nucleoporin (NUP43) (1); Protein translocation > nucleus > nucleocytoplasmic transport > nuclear pore complex (NPC) > outer ring > scaffold nucleoporin (SEH1) (1); Protein translocation > nucleus > nucleocytoplasmic transport > nuclear pore complex (NPC) > outer ring > scaffold nucleoporin (ALADIN) (1); Protein translocation > nucleus > nucleocytoplasmic transport > nuclear pore complex (NPC) > outer ring > scaffold nucleoporin (RAE1) (1)

Protein translocation > nucleus > nucleocytoplasmic transport > nuclear pore complex (NPC) > outer ring > scaffold nucleoporin (NUP160) (1):
CBR_g55211

Protein translocation > nucleus > nucleocytoplasmic transport > nuclear pore complex (NPC) > outer ring > scaffold nucleoporin (ELYS) (1):
CBR_g20363

Protein translocation > nucleus > nucleocytoplasmic transport > nuclear pore complex (NPC) > outer ring > scaffold nucleoporin (NUP133) (1):
CBR_g39814

Protein translocation > nucleus > nucleocytoplasmic transport > nuclear pore complex (NPC) > outer ring > scaffold nucleoporin (NUP96/MOS3) (1):
CBR_g34675

Protein translocation > nucleus > nucleocytoplasmic transport > nuclear pore complex (NPC) > outer ring > scaffold nucleoporin (NUP43) (1):
CBR_g22430

Protein translocation > nucleus > nucleocytoplasmic transport > nuclear pore complex (NPC) > outer ring > scaffold nucleoporin (SEH1) (1):
CBR_g26176

Protein translocation > nucleus > nucleocytoplasmic transport > nuclear pore complex (NPC) > outer ring > scaffold nucleoporin (ALADIN) (1):
CBR_g54315

Protein translocation > nucleus > nucleocytoplasmic transport > nuclear pore complex (NPC) > outer ring > scaffold nucleoporin (RAE1) (1):
CBR_g29549
